One subsystem of ecModel_batch (Yeast-Species-GEMs, ec_Lachancea_fermentati_GEM), a genome-scale metabolic model of Lachancea fermentati: 794 reactions and 37 genes (part 2 of 7).

108. ethanolaminephosphotransferase (1-16:0, 2-16:1), ER membrane, EC 2.7.8.1, 2.7.8.2
   diglyceride (1-16:0, 2-16:1) + CDP-ethanolamine -> H+ + CMP + phosphatidylethanolamine (1-16:0, 2-16:1)  (endoplasmic reticulum membrane)
   Genes: EPT1 [YHR123W]

109. PE methyltransferase (1-16:0, 2-16:1), ER membrane (arm)
   phosphatidylethanolamine (1-16:0, 2-16:1) + S-adenosyl-L-methionine -> pmet_r_2488  (endoplasmic reticulum membrane)
   Genes: CHO2 [A0A1G4MAN0_LACFM] or OPI3 [A0A1G4M739_LACFM]

110. PE methyltransferase (1-16:0, 2-16:1), ER membrane (No1)
   pmet_r_2488 [endoplasmic reticulum membrane] + 9.7012e-06 prot_A0A1G4MAN0 [cytoplasm] -> H+ [endoplasmic reticulum membrane] + S-adenosyl-L-homocysteine [endoplasmic reticulum membrane] + phosphatidyl-N-methylethanolamine (1-16:0, 2-16:1) [endoplasmic reticulum membrane]
   Genes: CHO2 [A0A1G4MAN0_LACFM]

111. phosphatidyl-N-methylethanolamine methyltransferase (1-16:0, 2-16:1), ER membrane (No1)
   S-adenosyl-L-methionine [endoplasmic reticulum membrane] + phosphatidyl-N-methylethanolamine (1-16:0, 2-16:1) [endoplasmic reticulum membrane] + 3.9683e-05 prot_A0A1G4M739 [cytoplasm] -> H+ [endoplasmic reticulum membrane] + S-adenosyl-L-homocysteine [endoplasmic reticulum membrane] + phosphatidyl-N,N-dimethylethanolamine (1-16:0, 2-16:1) [endoplasmic reticulum membrane]
   Genes: OPI3 [A0A1G4M739_LACFM]

112. phosphatidyl-N,N-dimethylethanolamine methyltransferase (1-16:0, 2-16:1), ER membrane (No1)
   S-adenosyl-L-methionine [endoplasmic reticulum membrane] + phosphatidyl-N,N-dimethylethanolamine (1-16:0, 2-16:1) [endoplasmic reticulum membrane] + 3.9683e-05 prot_A0A1G4M739 [cytoplasm] -> H+ [endoplasmic reticulum membrane] + S-adenosyl-L-homocysteine [endoplasmic reticulum membrane] + phosphatidylcholine (1-16:0, 2-16:1) [endoplasmic reticulum membrane]
   Genes: OPI3 [A0A1G4M739_LACFM]

113. PC phospholipase B (1-16:0, 2-16:1), ER membrane (No1)
   H2O [endoplasmic reticulum membrane] + phosphatidylcholine (1-16:0, 2-16:1) [endoplasmic reticulum membrane] + 1.4065e-07 prot_A0A1G4M6D8 [cytoplasm] -> H+ [endoplasmic reticulum membrane] + palmitoleate [endoplasmic reticulum membrane] + 1-acylglycerophosphocholine (16:0) [endoplasmic reticulum membrane]
   Genes: NTE1 [A0A1G4M6D8_LACFM]

114. PE methyltransferase (1-16:0, 2-16:1), ER membrane (No2)
   pmet_r_2488 [endoplasmic reticulum membrane] + 3.9683e-05 prot_A0A1G4M739 [cytoplasm] -> H+ [endoplasmic reticulum membrane] + S-adenosyl-L-homocysteine [endoplasmic reticulum membrane] + phosphatidyl-N-methylethanolamine (1-16:0, 2-16:1) [endoplasmic reticulum membrane]
   Genes: OPI3 [A0A1G4M739_LACFM]

115. cholinephosphotransferase (1-16:0, 2-16:1), ER membrane, EC 2.7.8.1, 2.7.8.2
   diglyceride (1-16:0, 2-16:1) + CDP-choline -> H+ + CMP + phosphatidylcholine (1-16:0, 2-16:1)  (endoplasmic reticulum membrane)
   Genes: EPT1 [YHR123W] or CPT1 [A0A1G4MF80_LACFM]

116. 1-acyl-sn-glycerol-3-phosphate acyltransferase (1-16:0, 2-18:1), ER membrane (arm)
   oleoyl-CoA + 1-acyl-sn-glycerol 3-phosphate (16:0) -> pmet_r_2333  (endoplasmic reticulum membrane)
   Genes: SLC1 [A0A1G4MD39_LACFM] or ALE1 [A0A1G4MA38_LACFM]

117. 1-acyl-sn-glycerol-3-phosphate acyltransferase (1-16:0, 2-18:1), ER membrane (No1)
   pmet_r_2333 [endoplasmic reticulum membrane] + 0.0037037 prot_A0A1G4MD39 [cytoplasm] -> CoA [endoplasmic reticulum membrane] + phosphatidate (1-16:0, 2-18:1) [endoplasmic reticulum membrane]
   Genes: SLC1 [A0A1G4MD39_LACFM]

118. 1-acyl-sn-glycerol-3-phosphate acyltransferase (1-16:0, 2-18:1), ER membrane (No2)
   pmet_r_2333 [endoplasmic reticulum membrane] + 0.0037037 prot_A0A1G4MA38 [cytoplasm] -> CoA [endoplasmic reticulum membrane] + phosphatidate (1-16:0, 2-18:1) [endoplasmic reticulum membrane]
   Genes: ALE1 [A0A1G4MA38_LACFM]

119. glycerol-3-phosphate acyltransferase (16:1), ER membrane, EC 2.3.1.15, 2.3.1.42
   palmitoleoyl-CoA(4-) + glycerol 3-phosphate -> CoA + 1-acyl-sn-glycerol 3-phosphate (16:1)  (endoplasmic reticulum membrane)
   Genes: SCT1 [A0A1G4MAX2_LACFM] or GPT2 [YKR067W]

120. 1-acyl-sn-glycerol-3-phosphate acyltransferase (1-16:1, 2-16:1), ER membrane, EC 2.3.1.23, 2.3.1.51
   palmitoleoyl-CoA(4-) + 1-acyl-sn-glycerol 3-phosphate (16:1) -> CoA + phosphatidate (1-16:1, 2-16:1)  (endoplasmic reticulum membrane)
   Genes: ALE1 [A0A1G4MA38_LACFM]

121. 1-acyl-sn-glycerol-3-phosphate acyltransferase (1-16:1, 2-18:1), ER membrane (arm)
   oleoyl-CoA + 1-acyl-sn-glycerol 3-phosphate (16:1) -> pmet_r_2335  (endoplasmic reticulum membrane)
   Genes: SLC1 [A0A1G4MD39_LACFM] or ALE1 [A0A1G4MA38_LACFM]

122. 1-acyl-sn-glycerol-3-phosphate acyltransferase (1-16:1, 2-18:1), ER membrane (No1)
   0.0037037 prot_A0A1G4MD39 [cytoplasm] + pmet_r_2335 [endoplasmic reticulum membrane] -> CoA [endoplasmic reticulum membrane] + phosphatidate (1-16:1, 2-18:1) [endoplasmic reticulum membrane]
   Genes: SLC1 [A0A1G4MD39_LACFM]

123. 1-acyl-sn-glycerol-3-phosphate acyltransferase (1-16:1, 2-18:1), ER membrane (No2)
   0.0037037 prot_A0A1G4MA38 [cytoplasm] + pmet_r_2335 [endoplasmic reticulum membrane] -> CoA [endoplasmic reticulum membrane] + phosphatidate (1-16:1, 2-18:1) [endoplasmic reticulum membrane]
   Genes: ALE1 [A0A1G4MA38_LACFM]

124. glycerol-3-phosphate acyltransferase (18:0), ER membrane, EC 2.3.1.15, 2.3.1.42
   stearoyl-CoA + glycerol 3-phosphate -> CoA + 1-acyl-sn-glycerol 3-phosphate (18:0)  (endoplasmic reticulum membrane)
   Genes: GPT2 [YKR067W]

125. 1-acyl-sn-glycerol-3-phosphate acyltransferase (1-18:0, 2-16:1), ER membrane, EC 2.3.1.23, 2.3.1.51
   palmitoleoyl-CoA(4-) + 1-acyl-sn-glycerol 3-phosphate (18:0) -> CoA + phosphatidate (1-18:0, 2-16:1)  (endoplasmic reticulum membrane)
   Genes: ALE1 [A0A1G4MA38_LACFM]

126. 1-acyl-sn-glycerol-3-phosphate acyltransferase (1-18:0, 2-18:1), ER membrane (arm)
   oleoyl-CoA + 1-acyl-sn-glycerol 3-phosphate (18:0) -> pmet_r_2337  (endoplasmic reticulum membrane)
   Genes: SLC1 [A0A1G4MD39_LACFM] or ALE1 [A0A1G4MA38_LACFM]

127. 1-acyl-sn-glycerol-3-phosphate acyltransferase (1-18:0, 2-18:1), ER membrane (No1)
   0.0037037 prot_A0A1G4MD39 [cytoplasm] + pmet_r_2337 [endoplasmic reticulum membrane] -> CoA [endoplasmic reticulum membrane] + phosphatidate (1-18:0, 2-18:1) [endoplasmic reticulum membrane]
   Genes: SLC1 [A0A1G4MD39_LACFM]

128. 1-acyl-sn-glycerol-3-phosphate acyltransferase (1-18:0, 2-18:1), ER membrane (No2)
   0.0037037 prot_A0A1G4MA38 [cytoplasm] + pmet_r_2337 [endoplasmic reticulum membrane] -> CoA [endoplasmic reticulum membrane] + phosphatidate (1-18:0, 2-18:1) [endoplasmic reticulum membrane]
   Genes: ALE1 [A0A1G4MA38_LACFM]

129. glycerol-3-phosphate acyltransferase (18:1), ER membrane, EC 2.3.1.15, 2.3.1.42
   oleoyl-CoA + glycerol 3-phosphate -> CoA + 1-acyl-sn-glycerol 3-phosphate (18:1)  (endoplasmic reticulum membrane)
   Genes: GPT2 [YKR067W]

130. 1-acyl-sn-glycerol-3-phosphate acyltransferase (1-18:1, 2-16:1), ER membrane, EC 2.3.1.23, 2.3.1.51
   palmitoleoyl-CoA(4-) + 1-acyl-sn-glycerol 3-phosphate (18:1) -> CoA + phosphatidate (1-18:1, 2-16:1)  (endoplasmic reticulum membrane)
   Genes: ALE1 [A0A1G4MA38_LACFM]

131. 1-acyl-sn-glycerol-3-phosphate acyltransferase (1-18:1, 2-18:1), ER membrane (arm)
   oleoyl-CoA + 1-acyl-sn-glycerol 3-phosphate (18:1) -> pmet_r_2339  (endoplasmic reticulum membrane)
   Genes: SLC1 [A0A1G4MD39_LACFM] or ALE1 [A0A1G4MA38_LACFM]

132. 1-acyl-sn-glycerol-3-phosphate acyltransferase (1-18:1, 2-18:1), ER membrane (No1)
   0.0037037 prot_A0A1G4MD39 [cytoplasm] + pmet_r_2339 [endoplasmic reticulum membrane] -> CoA [endoplasmic reticulum membrane] + phosphatidate (1-18:1, 2-18:1) [endoplasmic reticulum membrane]
   Genes: SLC1 [A0A1G4MD39_LACFM]

133. 1-acyl-sn-glycerol-3-phosphate acyltransferase (1-18:1, 2-18:1), ER membrane (No2)
   0.0037037 prot_A0A1G4MA38 [cytoplasm] + pmet_r_2339 [endoplasmic reticulum membrane] -> CoA [endoplasmic reticulum membrane] + phosphatidate (1-18:1, 2-18:1) [endoplasmic reticulum membrane]
   Genes: ALE1 [A0A1G4MA38_LACFM]

134. dihydroxyacetone phosphate acyltransferase (16:0), ER membrane, EC 2.3.1.15, 2.3.1.42
   palmitoyl-CoA + dihydroxyacetone phosphate -> CoA + acylglycerone phosphate (16:0)  (endoplasmic reticulum membrane)
   Genes: SCT1 [A0A1G4MAX2_LACFM] or GPT2 [YKR067W]

135. dihydroxyacetone phosphate acyltransferase (16:1), ER membrane, EC 2.3.1.15, 2.3.1.42
   palmitoleoyl-CoA(4-) + dihydroxyacetone phosphate -> CoA + acylglycerone phosphate (16:1)  (endoplasmic reticulum membrane)
   Genes: SCT1 [A0A1G4MAX2_LACFM] or GPT2 [YKR067W]

136. dihydroxyacetone phosphate acyltransferase (18:0), ER membrane, EC 2.3.1.15, 2.3.1.42
   stearoyl-CoA + dihydroxyacetone phosphate -> CoA + acylglycerone phosphate (18:0)  (endoplasmic reticulum membrane)
   Genes: GPT2 [YKR067W]

137. dihydroxyacetone phosphate acyltransferase (18:1), ER membrane, EC 2.3.1.15, 2.3.1.42
   oleoyl-CoA + dihydroxyacetone phosphate -> CoA + acylglycerone phosphate (18:1)  (endoplasmic reticulum membrane)
   Genes: GPT2 [YKR067W]

138. glycerol-3-phosphate acyltransferase (16:0), lipid particle, EC 2.3.1.15, 2.3.1.42
   glycerol 3-phosphate + palmitoyl-CoA -> CoA + 1-acyl-sn-glycerol 3-phosphate (16:0)  (lipid particle)
   Genes: GPT2 [YKR067W]

139. 1-acyl-sn-glycerol-3-phosphate acyltransferase (1-16:0, 2-18:1), lipid particle (arm)
   oleoyl-CoA + 1-acyl-sn-glycerol 3-phosphate (16:0) -> pmet_r_2340  (lipid particle)
   Genes: SLC1 [A0A1G4MD39_LACFM] or TGL4 [A0A1G4MEB2_LACFM] or TGL5 [YOR081C]

140. 1-acyl-sn-glycerol-3-phosphate acyltransferase (1-16:0, 2-18:1), lipid particle (No1)
   0.0037037 prot_A0A1G4MD39 [cytoplasm] + pmet_r_2340 [lipid particle] -> CoA [lipid particle] + phosphatidate (1-16:0, 2-18:1) [lipid particle]
   Genes: SLC1 [A0A1G4MD39_LACFM]

141. 1-acyl-sn-glycerol-3-phosphate acyltransferase (1-16:0, 2-18:1), lipid particle (No2)
   pmet_r_2340 [lipid particle] + 0.0037037 prot_A0A1G4MEB2 [cytoplasm] -> CoA [lipid particle] + phosphatidate (1-16:0, 2-18:1) [lipid particle]
   Genes: TGL4 [A0A1G4MEB2_LACFM]

142. glycerol-3-phosphate acyltransferase (16:1), lipid particle, EC 2.3.1.15, 2.3.1.42
   glycerol 3-phosphate + palmitoleoyl-CoA(4-) -> CoA + 1-acyl-sn-glycerol 3-phosphate (16:1)  (lipid particle)
   Genes: GPT2 [YKR067W]

143. 1-acyl-sn-glycerol-3-phosphate acyltransferase (1-16:1, 2-18:1), lipid particle (arm)
   oleoyl-CoA + 1-acyl-sn-glycerol 3-phosphate (16:1) -> pmet_r_2341  (lipid particle)
   Genes: SLC1 [A0A1G4MD39_LACFM] or TGL4 [A0A1G4MEB2_LACFM] or TGL5 [YOR081C]

144. 1-acyl-sn-glycerol-3-phosphate acyltransferase (1-16:1, 2-18:1), lipid particle (No1)
   0.0037037 prot_A0A1G4MD39 [cytoplasm] + pmet_r_2341 [lipid particle] -> CoA [lipid particle] + phosphatidate (1-16:1, 2-18:1) [lipid particle]
   Genes: SLC1 [A0A1G4MD39_LACFM]

145. 1-acyl-sn-glycerol-3-phosphate acyltransferase (1-16:1, 2-18:1), lipid particle (No2)
   0.0037037 prot_A0A1G4MEB2 [cytoplasm] + pmet_r_2341 [lipid particle] -> CoA [lipid particle] + phosphatidate (1-16:1, 2-18:1) [lipid particle]
   Genes: TGL4 [A0A1G4MEB2_LACFM]

146. glycerol-3-phosphate acyltransferase (18:0), lipid particle, EC 2.3.1.15, 2.3.1.42
   glycerol 3-phosphate + stearoyl-CoA -> CoA + 1-acyl-sn-glycerol 3-phosphate (18:0)  (lipid particle)
   Genes: GPT2 [YKR067W]

147. 1-acyl-sn-glycerol-3-phosphate acyltransferase (1-18:0, 2-18:1), lipid particle (arm)
   oleoyl-CoA + 1-acyl-sn-glycerol 3-phosphate (18:0) -> pmet_r_2342  (lipid particle)
   Genes: SLC1 [A0A1G4MD39_LACFM] or TGL4 [A0A1G4MEB2_LACFM] or TGL5 [YOR081C]

148. 1-acyl-sn-glycerol-3-phosphate acyltransferase (1-18:0, 2-18:1), lipid particle (No1)
   0.0037037 prot_A0A1G4MD39 [cytoplasm] + pmet_r_2342 [lipid particle] -> CoA [lipid particle] + phosphatidate (1-18:0, 2-18:1) [lipid particle]
   Genes: SLC1 [A0A1G4MD39_LACFM]

149. 1-acyl-sn-glycerol-3-phosphate acyltransferase (1-18:0, 2-18:1), lipid particle (No2)
   0.0037037 prot_A0A1G4MEB2 [cytoplasm] + pmet_r_2342 [lipid particle] -> CoA [lipid particle] + phosphatidate (1-18:0, 2-18:1) [lipid particle]
   Genes: TGL4 [A0A1G4MEB2_LACFM]

150. glycerol-3-phosphate acyltransferase (18:1), lipid particle, EC 2.3.1.15, 2.3.1.42
   glycerol 3-phosphate + oleoyl-CoA -> CoA + 1-acyl-sn-glycerol 3-phosphate (18:1)  (lipid particle)
   Genes: GPT2 [YKR067W]

151. 1-acyl-sn-glycerol-3-phosphate acyltransferase (1-18:1, 2-18:1), lipid particle (arm)
   oleoyl-CoA + 1-acyl-sn-glycerol 3-phosphate (18:1) -> pmet_r_2343  (lipid particle)
   Genes: SLC1 [A0A1G4MD39_LACFM] or TGL4 [A0A1G4MEB2_LACFM] or TGL5 [YOR081C]

152. 1-acyl-sn-glycerol-3-phosphate acyltransferase (1-18:1, 2-18:1), lipid particle (No1)
   0.0037037 prot_A0A1G4MD39 [cytoplasm] + pmet_r_2343 [lipid particle] -> CoA [lipid particle] + phosphatidate (1-18:1, 2-18:1) [lipid particle]
   Genes: SLC1 [A0A1G4MD39_LACFM]

153. 1-acyl-sn-glycerol-3-phosphate acyltransferase (1-18:1, 2-18:1), lipid particle (No2)
   0.0037037 prot_A0A1G4MEB2 [cytoplasm] + pmet_r_2343 [lipid particle] -> CoA [lipid particle] + phosphatidate (1-18:1, 2-18:1) [lipid particle]
   Genes: TGL4 [A0A1G4MEB2_LACFM]

154. dihydroxyacetone phosphate acyltransferase (16:0), lipid particle, EC 2.3.1.15, 2.3.1.42
   dihydroxyacetone phosphate + palmitoyl-CoA -> CoA + acylglycerone phosphate (16:0)  (lipid particle)
   Genes: GPT2 [YKR067W]

155. dihydroxyacetone phosphate acyltransferase (16:1), lipid particle, EC 2.3.1.15, 2.3.1.42
   dihydroxyacetone phosphate + palmitoleoyl-CoA(4-) -> CoA + acylglycerone phosphate (16:1)  (lipid particle)
   Genes: GPT2 [YKR067W]

156. dihydroxyacetone phosphate acyltransferase (18:0), lipid particle, EC 2.3.1.15, 2.3.1.42
   dihydroxyacetone phosphate + stearoyl-CoA -> CoA + acylglycerone phosphate (18:0)  (lipid particle)
   Genes: GPT2 [YKR067W]

157. dihydroxyacetone phosphate acyltransferase (18:1), lipid particle, EC 2.3.1.15, 2.3.1.42
   dihydroxyacetone phosphate + oleoyl-CoA -> CoA + acylglycerone phosphate (18:1)  (lipid particle)
   Genes: GPT2 [YKR067W]

158. PS decarboxylase (1-16:0, 2-16:1), Golgi membrane, EC 4.1.1.65
   phosphatidyl-L-serine (1-16:0, 2-16:1) + H+ -> CO2 + phosphatidylethanolamine (1-16:0, 2-16:1)  (Golgi membrane)
   Genes: PSD2 [A0A1G4ME41_LACFM]

159. PS decarboxylase (1-16:1, 2-16:1), Golgi membrane, EC 4.1.1.65
   H+ + phosphatidyl-L-serine (1-16:1, 2-16:1) -> CO2 + phosphatidylethanolamine (1-16:1, 2-16:1)  (Golgi membrane)
   Genes: PSD2 [A0A1G4ME41_LACFM]

160. PS decarboxylase (1-18:0, 2-16:1), Golgi membrane, EC 4.1.1.65
   H+ + phosphatidyl-L-serine (1-18:0, 2-16:1) -> CO2 + phosphatidylethanolamine (1-18:0, 2-16:1)  (Golgi membrane)
   Genes: PSD2 [A0A1G4ME41_LACFM]

161. PS decarboxylase (1-18:1, 2-16:1), Golgi membrane, EC 4.1.1.65
   H+ + phosphatidyl-L-serine (1-18:1, 2-16:1) -> CO2 + phosphatidylethanolamine (1-18:1, 2-16:1)  (Golgi membrane)
   Genes: PSD2 [A0A1G4ME41_LACFM]

162. PS decarboxylase (1-16:0, 2-18:1), Golgi membrane, EC 4.1.1.65
   H+ + phosphatidyl-L-serine (1-16:0, 2-18:1) -> CO2 + phosphatidylethanolamine (1-16:0, 2-18:1)  (Golgi membrane)
   Genes: PSD2 [A0A1G4ME41_LACFM]

163. PS decarboxylase (1-16:1, 2-18:1), Golgi membrane, EC 4.1.1.65
   H+ + phosphatidyl-L-serine (1-16:1, 2-18:1) -> CO2 + phosphatidylethanolamine (1-16:1, 2-18:1)  (Golgi membrane)
   Genes: PSD2 [A0A1G4ME41_LACFM]

164. PS decarboxylase (1-18:0, 2-18:1), Golgi membrane, EC 4.1.1.65
   H+ + phosphatidyl-L-serine (1-18:0, 2-18:1) -> CO2 + phosphatidylethanolamine (1-18:0, 2-18:1)  (Golgi membrane)
   Genes: PSD2 [A0A1G4ME41_LACFM]

165. PS decarboxylase (1-18:1, 2-18:1), Golgi membrane, EC 4.1.1.65
   H+ + phosphatidyl-L-serine (1-18:1, 2-18:1) -> CO2 + phosphatidylethanolamine (1-18:1, 2-18:1)  (Golgi membrane)
   Genes: PSD2 [A0A1G4ME41_LACFM]

166. PS decarboxylase (1-16:0, 2-16:1), vacuolar membrane, EC 4.1.1.65
   phosphatidyl-L-serine (1-16:0, 2-16:1) + H+ -> CO2 + phosphatidylethanolamine (1-16:0, 2-16:1)  (vacuolar membrane)
   Genes: PSD2 [A0A1G4ME41_LACFM]

167. PS decarboxylase (1-16:1, 2-16:1), vacuolar membrane, EC 4.1.1.65
   H+ + phosphatidyl-L-serine (1-16:1, 2-16:1) -> CO2 + phosphatidylethanolamine (1-16:1, 2-16:1)  (vacuolar membrane)
   Genes: PSD2 [A0A1G4ME41_LACFM]

168. PS decarboxylase (1-18:0, 2-16:1), vacuolar membrane, EC 4.1.1.65
   H+ + phosphatidyl-L-serine (1-18:0, 2-16:1) -> CO2 + phosphatidylethanolamine (1-18:0, 2-16:1)  (vacuolar membrane)
   Genes: PSD2 [A0A1G4ME41_LACFM]

169. PS decarboxylase (1-18:1, 2-16:1), vacuolar membrane, EC 4.1.1.65
   H+ + phosphatidyl-L-serine (1-18:1, 2-16:1) -> CO2 + phosphatidylethanolamine (1-18:1, 2-16:1)  (vacuolar membrane)
   Genes: PSD2 [A0A1G4ME41_LACFM]

170. PS decarboxylase (1-16:0, 2-18:1), vacuolar membrane, EC 4.1.1.65
   H+ + phosphatidyl-L-serine (1-16:0, 2-18:1) -> CO2 + phosphatidylethanolamine (1-16:0, 2-18:1)  (vacuolar membrane)
   Genes: PSD2 [A0A1G4ME41_LACFM]

171. PS decarboxylase (1-16:1, 2-18:1), vacuolar membrane, EC 4.1.1.65
   H+ + phosphatidyl-L-serine (1-16:1, 2-18:1) -> CO2 + phosphatidylethanolamine (1-16:1, 2-18:1)  (vacuolar membrane)
   Genes: PSD2 [A0A1G4ME41_LACFM]

172. PS decarboxylase (1-18:0, 2-18:1), vacuolar membrane, EC 4.1.1.65
   H+ + phosphatidyl-L-serine (1-18:0, 2-18:1) -> CO2 + phosphatidylethanolamine (1-18:0, 2-18:1)  (vacuolar membrane)
   Genes: PSD2 [A0A1G4ME41_LACFM]

173. PS decarboxylase (1-18:1, 2-18:1), vacuolar membrane, EC 4.1.1.65
   H+ + phosphatidyl-L-serine (1-18:1, 2-18:1) -> CO2 + phosphatidylethanolamine (1-18:1, 2-18:1)  (vacuolar membrane)
   Genes: PSD2 [A0A1G4ME41_LACFM]

174. PC phospholipase B (1-16:0, 2-16:1), cell envelope, EC 3.1.1.5
   phosphatidylcholine (1-16:0, 2-16:1) + H2O -> H+ + 1-acylglycerophosphocholine (16:0) + palmitoleate  (cell envelope)
   Genes: PLB1 [YMR008C]

175. LPC phospholipase B (16:0), cell envelope, EC 3.1.1.5
   H2O + 1-acylglycerophosphocholine (16:0) -> H+ + sn-glycero-3-phosphocholine + palmitate  (cell envelope)
   Genes: PLB1 [YMR008C]

176. PC phospholipase B (1-16:1, 2-16:1), cell envelope, EC 3.1.1.5
   H2O + phosphatidylcholine (1-16:1, 2-16:1) -> H+ + palmitoleate + 1-acylglycerophosphocholine (16:1)  (cell envelope)
   Genes: PLB1 [YMR008C]

177. LPC phospholipase B (16:1), cell envelope, EC 3.1.1.5
   H2O + 1-acylglycerophosphocholine (16:1) -> H+ + sn-glycero-3-phosphocholine + palmitoleate  (cell envelope)
   Genes: PLB1 [YMR008C]

178. PC phospholipase B (1-18:0, 2-16:1), cell envelope, EC 3.1.1.5
   H2O + phosphatidylcholine (1-18:0, 2-16:1) -> H+ + palmitoleate + 1-acylglycerophosphocholine (18:0)  (cell envelope)
   Genes: PLB1 [YMR008C]

179. LPC phospholipase B (18:0), cell envelope, EC 3.1.1.5
   H2O + 1-acylglycerophosphocholine (18:0) -> H+ + sn-glycero-3-phosphocholine + stearate  (cell envelope)
   Genes: PLB1 [YMR008C]

180. PC phospholipase B (1-18:1, 2-16:1), cell envelope, EC 3.1.1.5
   H2O + phosphatidylcholine (1-18:1, 2-16:1) -> H+ + palmitoleate + 1-acylglycerophosphocholine (18:1)  (cell envelope)
   Genes: PLB1 [YMR008C]

181. LPC phospholipase B (18:1), cell envelope, EC 3.1.1.5
   H2O + 1-acylglycerophosphocholine (18:1) -> H+ + sn-glycero-3-phosphocholine + oleate  (cell envelope)
   Genes: PLB1 [YMR008C]

182. PC phospholipase B (1-16:0, 2-18:1), cell envelope, EC 3.1.1.5
   H2O + phosphatidylcholine (1-16:0, 2-18:1) -> H+ + 1-acylglycerophosphocholine (16:0) + oleate  (cell envelope)
   Genes: PLB1 [YMR008C]

183. PC phospholipase B (1-16:1, 2-18:1), cell envelope, EC 3.1.1.5
   H2O + phosphatidylcholine (1-16:1, 2-18:1) -> H+ + 1-acylglycerophosphocholine (16:1) + oleate  (cell envelope)
   Genes: PLB1 [YMR008C]

184. PC phospholipase B (1-18:0, 2-18:1), cell envelope, EC 3.1.1.5
   H2O + phosphatidylcholine (1-18:0, 2-18:1) -> H+ + 1-acylglycerophosphocholine (18:0) + oleate  (cell envelope)
   Genes: PLB1 [YMR008C]

185. PC phospholipase B (1-18:1, 2-18:1), cell envelope, EC 3.1.1.5
   H2O + phosphatidylcholine (1-18:1, 2-18:1) -> H+ + 1-acylglycerophosphocholine (18:1) + oleate  (cell envelope)
   Genes: PLB1 [YMR008C]

186. PI phospholipase B (1-16:0, 2-16:1), cell envelope, EC 3.1.1.5
   1-phosphatidyl-1D-myo-inositol (1-16:0, 2-16:1) + H2O -> H+ + palmitoleate + 1-acylglycerophosphoinositol (16:0)  (cell envelope)
   Genes: PLB3 [YOL011W]

187. LPI phospholipase B (16:0), cell envelope, EC 3.1.1.5
   H2O + 1-acylglycerophosphoinositol (16:0) -> H+ + palmitate + 1-(sn-glycero-3-phospho)-1D-myo-inositol  (cell envelope)
   Genes: PLB3 [YOL011W]

188. PI phospholipase B (1-16:1, 2-16:1), cell envelope, EC 3.1.1.5
   1-phosphatidyl-1D-myo-inositol (1-16:1, 2-16:1) + H2O -> H+ + palmitoleate + 1-acylglycerophosphoinositol (16:1)  (cell envelope)
   Genes: PLB3 [YOL011W]

189. LPI phospholipase B (16:1), cell envelope, EC 3.1.1.5
   H2O + 1-acylglycerophosphoinositol (16:1) -> H+ + palmitoleate + 1-(sn-glycero-3-phospho)-1D-myo-inositol  (cell envelope)
   Genes: PLB3 [YOL011W]

190. PI phospholipase B (1-18:0, 2-16:1), cell envelope, EC 3.1.1.5
   1-phosphatidyl-1D-myo-inositol (1-18:0, 2-16:1) + H2O -> H+ + palmitoleate + 1-acylglycerophosphoinositol (18:0)  (cell envelope)
   Genes: PLB3 [YOL011W]

191. LPI phospholipase B (18:0), cell envelope, EC 3.1.1.5
   H2O + 1-acylglycerophosphoinositol (18:0) -> H+ + stearate + 1-(sn-glycero-3-phospho)-1D-myo-inositol  (cell envelope)
   Genes: PLB3 [YOL011W]

192. PI phospholipase B (1-18:1, 2-16:1), cell envelope, EC 3.1.1.5
   1-phosphatidyl-1D-myo-inositol (1-18:1, 2-16:1) + H2O -> H+ + palmitoleate + 1-acylglycerophosphoinositol (18:1)  (cell envelope)
   Genes: PLB3 [YOL011W]

193. LPI phospholipase B (18:1), cell envelope, EC 3.1.1.5
   H2O + 1-acylglycerophosphoinositol (18:1) -> H+ + oleate + 1-(sn-glycero-3-phospho)-1D-myo-inositol  (cell envelope)
   Genes: PLB3 [YOL011W]

194. PI phospholipase B (1-16:0, 2-18:1), cell envelope, EC 3.1.1.5
   1-phosphatidyl-1D-myo-inositol (1-16:0, 2-18:1) + H2O -> H+ + oleate + 1-acylglycerophosphoinositol (16:0)  (cell envelope)
   Genes: PLB3 [YOL011W]

195. PI phospholipase B (1-16:1, 2-18:1), cell envelope, EC 3.1.1.5
   1-phosphatidyl-1D-myo-inositol (1-16:1, 2-18:1) + H2O -> H+ + oleate + 1-acylglycerophosphoinositol (16:1)  (cell envelope)
   Genes: PLB3 [YOL011W]

196. PI phospholipase B (1-18:0, 2-18:1), cell envelope, EC 3.1.1.5
   1-phosphatidyl-1D-myo-inositol (1-18:0, 2-18:1) + H2O -> H+ + oleate + 1-acylglycerophosphoinositol (18:0)  (cell envelope)
   Genes: PLB3 [YOL011W]

197. PI phospholipase B (1-18:1, 2-18:1), cell envelope, EC 3.1.1.5
   1-phosphatidyl-1D-myo-inositol (1-18:1, 2-18:1) + H2O -> H+ + oleate + 1-acylglycerophosphoinositol (18:1)  (cell envelope)
   Genes: PLB3 [YOL011W]

198. DGPP phosphatase (1-16:0, 2-16:1), vacuolar membrane, EC 3.1.3.4, 3.1.3.81
   H2O + 1,2-diacylglycerol 3-diphosphate (1-16:0, 2-16:1) -> phosphatidate (1-16:0, 2-16:1) + phosphate + H+  (vacuolar membrane)
   Genes: DPP1 [A0A1G4M6Q2_LACFM]

199. PA phosphatase (1-16:0, 2-16:1), vacuolar membrane, EC 3.1.3.4, 3.1.3.81
   phosphatidate (1-16:0, 2-16:1) + H2O -> phosphate + diglyceride (1-16:0, 2-16:1)  (vacuolar membrane)
   Genes: DPP1 [A0A1G4M6Q2_LACFM]

200. DGPP phosphatase (1-16:1, 2-16:1), vacuolar membrane, EC 3.1.3.4, 3.1.3.81
   H2O + 1,2-diacylglycerol 3-diphosphate (1-16:1, 2-16:1) -> phosphate + phosphatidate (1-16:1, 2-16:1) + H+  (vacuolar membrane)
   Genes: DPP1 [A0A1G4M6Q2_LACFM]

201. PA phosphatase (1-16:1, 2-16:1), vacuolar membrane, EC 3.1.3.4, 3.1.3.81
   H2O + phosphatidate (1-16:1, 2-16:1) -> phosphate + diglyceride (1-16:1, 2-16:1)  (vacuolar membrane)
   Genes: DPP1 [A0A1G4M6Q2_LACFM]

202. DGPP phosphatase (1-18:0, 2-16:1), vacuolar membrane, EC 3.1.3.4, 3.1.3.81
   H2O + 1,2-diacylglycerol 3-diphosphate (1-18:0, 2-16:1) -> phosphate + phosphatidate (1-18:0, 2-16:1) + H+  (vacuolar membrane)
   Genes: DPP1 [A0A1G4M6Q2_LACFM]

203. PA phosphatase (1-18:0, 2-16:1), vacuolar membrane, EC 3.1.3.4, 3.1.3.81
   H2O + phosphatidate (1-18:0, 2-16:1) -> phosphate + diglyceride (1-18:0, 2-16:1)  (vacuolar membrane)
   Genes: DPP1 [A0A1G4M6Q2_LACFM]

204. DGPP phosphatase (1-18:1, 2-16:1), vacuolar membrane, EC 3.1.3.4, 3.1.3.81
   H2O + 1,2-diacylglycerol 3-diphosphate (1-18:1, 2-16:1) -> phosphate + phosphatidate (1-18:1, 2-16:1) + H+  (vacuolar membrane)
   Genes: DPP1 [A0A1G4M6Q2_LACFM]

205. PA phosphatase (1-18:1, 2-16:1), vacuolar membrane, EC 3.1.3.4, 3.1.3.81
   H2O + phosphatidate (1-18:1, 2-16:1) -> phosphate + diglyceride (1-18:1, 2-16:1)  (vacuolar membrane)
   Genes: DPP1 [A0A1G4M6Q2_LACFM]

206. DGPP phosphatase (1-16:0, 2-18:1), vacuolar membrane, EC 3.1.3.4, 3.1.3.81
   H2O + 1,2-diacylglycerol 3-diphosphate (1-16:0, 2-18:1) -> phosphate + phosphatidate (1-16:0, 2-18:1) + H+  (vacuolar membrane)
   Genes: DPP1 [A0A1G4M6Q2_LACFM]

207. PA phosphatase (1-16:0, 2-18:1), vacuolar membrane, EC 3.1.3.4, 3.1.3.81
   H2O + phosphatidate (1-16:0, 2-18:1) -> phosphate + diglyceride (1-16:0, 2-18:1)  (vacuolar membrane)
   Genes: DPP1 [A0A1G4M6Q2_LACFM]

208. DGPP phosphatase (1-16:1, 2-18:1), vacuolar membrane, EC 3.1.3.4, 3.1.3.81
   H2O + 1,2-diacylglycerol 3-diphosphate (1-16:1, 2-18:1) -> phosphate + phosphatidate (1-16:1, 2-18:1) + H+  (vacuolar membrane)
   Genes: DPP1 [A0A1G4M6Q2_LACFM]

209. PA phosphatase (1-16:1, 2-18:1), vacuolar membrane, EC 3.1.3.4, 3.1.3.81
   H2O + phosphatidate (1-16:1, 2-18:1) -> phosphate + diglyceride (1-16:1, 2-18:1)  (vacuolar membrane)
   Genes: DPP1 [A0A1G4M6Q2_LACFM]

210. DGPP phosphatase (1-18:0, 2-18:1), vacuolar membrane, EC 3.1.3.4, 3.1.3.81
   H2O + 1,2-diacylglycerol 3-diphosphate (1-18:0, 2-18:1) -> phosphate + phosphatidate (1-18:0, 2-18:1) + H+  (vacuolar membrane)
   Genes: DPP1 [A0A1G4M6Q2_LACFM]

211. PA phosphatase (1-18:0, 2-18:1), vacuolar membrane, EC 3.1.3.4, 3.1.3.81
   H2O + phosphatidate (1-18:0, 2-18:1) -> phosphate + diglyceride (1-18:0, 2-18:1)  (vacuolar membrane)
   Genes: DPP1 [A0A1G4M6Q2_LACFM]

212. DGPP phosphatase (1-18:1, 2-18:1), vacuolar membrane, EC 3.1.3.4, 3.1.3.81
   H2O + 1,2-diacylglycerol 3-diphosphate (1-18:1, 2-18:1) -> phosphate + phosphatidate (1-18:1, 2-18:1) + H+  (vacuolar membrane)
   Genes: DPP1 [A0A1G4M6Q2_LACFM]

213. PA phosphatase (1-18:1, 2-18:1), vacuolar membrane, EC 3.1.3.4, 3.1.3.81
   H2O + phosphatidate (1-18:1, 2-18:1) -> phosphate + diglyceride (1-18:1, 2-18:1)  (vacuolar membrane)
   Genes: DPP1 [A0A1G4M6Q2_LACFM]

214. lysoPA phosphatase (16:0), vacuolar membrane, EC 3.1.3.4, 3.1.3.81
   H2O + 1-acyl-sn-glycerol 3-phosphate (16:0) -> phosphate + 1-monoglyceride (16:0)  (vacuolar membrane)
   Genes: DPP1 [A0A1G4M6Q2_LACFM]

215. lysoPA phosphatase (16:1), vacuolar membrane, EC 3.1.3.4, 3.1.3.81
   H2O + 1-acyl-sn-glycerol 3-phosphate (16:1) -> phosphate + 1-monoglyceride (16:1)  (vacuolar membrane)
   Genes: DPP1 [A0A1G4M6Q2_LACFM]

216. lysoPA phosphatase (18:0), vacuolar membrane, EC 3.1.3.4, 3.1.3.81
   H2O + 1-acyl-sn-glycerol 3-phosphate (18:0) -> phosphate + 1-monoglyceride (18:0)  (vacuolar membrane)
   Genes: DPP1 [A0A1G4M6Q2_LACFM]

217. lysoPA phosphatase (18:1), vacuolar membrane, EC 3.1.3.4, 3.1.3.81
   H2O + 1-acyl-sn-glycerol 3-phosphate (18:1) -> phosphate + 1-monoglyceride (18:1)  (vacuolar membrane)
   Genes: DPP1 [A0A1G4M6Q2_LACFM]

218. TAG lipase (1-16:0, 2-16:1, 3-16:0), lipid particle, EC 3.1.1.-, 3.1.1.3
   triglyceride (1-16:0, 2-16:1, 3-16:0) + H2O -> H+ + palmitate + diglyceride (1-16:0, 2-16:1)  (lipid particle)
   Genes: LDH1 [A0A1G4MIK0_LACFM] or TGL4 [A0A1G4MEB2_LACFM] or TGL3 [A0A1G4MDV1_LACFM] or TGL5 [YOR081C] or ATG15 [A0A1G4M917_LACFM]

219. TAG lipase (1-16:0, 2-16:1, 3-16:1), lipid particle, EC 3.1.1.-, 3.1.1.3
   triglyceride (1-16:0, 2-16:1, 3-16:1) + H2O -> H+ + palmitoleate + diglyceride (1-16:0, 2-16:1)  (lipid particle)
   Genes: LDH1 [A0A1G4MIK0_LACFM] or TGL4 [A0A1G4MEB2_LACFM] or TGL3 [A0A1G4MDV1_LACFM] or TGL5 [YOR081C]

220. TAG lipase (1-16:0, 2-16:1, 3-18:0), lipid particle, EC 3.1.1.-, 3.1.1.3
   triglyceride (1-16:0, 2-16:1, 3-18:0) + H2O -> H+ + stearate + diglyceride (1-16:0, 2-16:1)  (lipid particle)
   Genes: LDH1 [A0A1G4MIK0_LACFM] or TGL4 [A0A1G4MEB2_LACFM] or TGL3 [A0A1G4MDV1_LACFM] or TGL5 [YOR081C]

221. TAG lipase (1-16:0, 2-16:1, 3-18:1), lipid particle, EC 3.1.1.-, 3.1.1.3
   triglyceride (1-16:0, 2-16:1, 3-18:1) + H2O -> H+ + oleate + diglyceride (1-16:0, 2-16:1)  (lipid particle)
   Genes: LDH1 [A0A1G4MIK0_LACFM] or TGL4 [A0A1G4MEB2_LACFM] or TGL3 [A0A1G4MDV1_LACFM] or TGL5 [YOR081C]

222. TAG lipase (1-16:1, 2-16:1, 3-16:0), lipid particle, EC 3.1.1.-, 3.1.1.3
   triglyceride (1-16:1, 2-16:1, 3-16:0) + H2O -> H+ + palmitate + diglyceride (1-16:1, 2-16:1)  (lipid particle)
   Genes: LDH1 [A0A1G4MIK0_LACFM] or TGL4 [A0A1G4MEB2_LACFM] or TGL3 [A0A1G4MDV1_LACFM] or TGL5 [YOR081C]

223. TAG lipase (1-16:1, 2-16:1, 3-16:1), lipid particle, EC 3.1.1.-, 3.1.1.3
   triglyceride (1-16:1, 2-16:1, 3-16:1) + H2O -> H+ + palmitoleate + diglyceride (1-16:1, 2-16:1)  (lipid particle)
   Genes: LDH1 [A0A1G4MIK0_LACFM] or TGL4 [A0A1G4MEB2_LACFM] or TGL3 [A0A1G4MDV1_LACFM] or TGL5 [YOR081C]

224. TAG lipase (1-16:1, 2-16:1, 3-18:0), lipid particle, EC 3.1.1.-, 3.1.1.3
   triglyceride (1-16:1, 2-16:1, 3-18:0) + H2O -> H+ + stearate + diglyceride (1-16:1, 2-16:1)  (lipid particle)
   Genes: LDH1 [A0A1G4MIK0_LACFM] or TGL4 [A0A1G4MEB2_LACFM] or TGL3 [A0A1G4MDV1_LACFM] or TGL5 [YOR081C]

225. TAG lipase (1-16:1, 2-16:1, 3-18:1), lipid particle, EC 3.1.1.-, 3.1.1.3
   triglyceride (1-16:1, 2-16:1, 3-18:1) + H2O -> H+ + oleate + diglyceride (1-16:1, 2-16:1)  (lipid particle)
   Genes: LDH1 [A0A1G4MIK0_LACFM] or TGL4 [A0A1G4MEB2_LACFM] or TGL3 [A0A1G4MDV1_LACFM] or TGL5 [YOR081C]

226. TAG lipase (1-18:0, 2-16:1, 3-16:0), lipid particle, EC 3.1.1.-, 3.1.1.3
   triglyceride (1-18:0, 2-16:1, 3-16:0) + H2O -> H+ + palmitate + diglyceride (1-18:0, 2-16:1)  (lipid particle)
   Genes: LDH1 [A0A1G4MIK0_LACFM] or TGL4 [A0A1G4MEB2_LACFM] or TGL3 [A0A1G4MDV1_LACFM] or TGL5 [YOR081C]

227. TAG lipase (1-18:0, 2-16:1, 3-16:1), lipid particle, EC 3.1.1.-, 3.1.1.3
   triglyceride (1-18:0, 2-16:1, 3-16:1) + H2O -> H+ + palmitoleate + diglyceride (1-18:0, 2-16:1)  (lipid particle)
   Genes: LDH1 [A0A1G4MIK0_LACFM] or TGL4 [A0A1G4MEB2_LACFM] or TGL3 [A0A1G4MDV1_LACFM] or TGL5 [YOR081C]

228. TAG lipase (1-18:0, 2-16:1, 3-18:0), lipid particle, EC 3.1.1.-, 3.1.1.3
   triglyceride (1-18:0, 2-16:1, 3-18:0) + H2O -> H+ + stearate + diglyceride (1-18:0, 2-16:1)  (lipid particle)
   Genes: LDH1 [A0A1G4MIK0_LACFM] or TGL4 [A0A1G4MEB2_LACFM] or TGL3 [A0A1G4MDV1_LACFM] or TGL5 [YOR081C]

229. TAG lipase (1-18:0, 2-16:1, 3-18:1), lipid particle, EC 3.1.1.-, 3.1.1.3
   triglyceride (1-18:0, 2-16:1, 3-18:1) + H2O -> H+ + oleate + diglyceride (1-18:0, 2-16:1)  (lipid particle)
   Genes: LDH1 [A0A1G4MIK0_LACFM] or TGL4 [A0A1G4MEB2_LACFM] or TGL3 [A0A1G4MDV1_LACFM] or TGL5 [YOR081C]

230. TAG lipase (1-18:1, 2-16:1, 3-16:0), lipid particle, EC 3.1.1.-, 3.1.1.3
   triglyceride (1-18:1, 2-16:1, 3-16:0) + H2O -> H+ + palmitate + diglyceride (1-18:1, 2-16:1)  (lipid particle)
   Genes: LDH1 [A0A1G4MIK0_LACFM] or TGL4 [A0A1G4MEB2_LACFM] or TGL3 [A0A1G4MDV1_LACFM] or TGL5 [YOR081C]

231. TAG lipase (1-18:1, 2-16:1, 3-16:1), lipid particle, EC 3.1.1.-, 3.1.1.3
   triglyceride (1-18:1, 2-16:1, 3-16:1) + H2O -> H+ + palmitoleate + diglyceride (1-18:1, 2-16:1)  (lipid particle)
   Genes: LDH1 [A0A1G4MIK0_LACFM] or TGL4 [A0A1G4MEB2_LACFM] or TGL3 [A0A1G4MDV1_LACFM] or TGL5 [YOR081C]

232. TAG lipase (1-18:1, 2-16:1, 3-18:0), lipid particle, EC 3.1.1.-, 3.1.1.3
   triglyceride (1-18:1, 2-16:1, 3-18:0) + H2O -> H+ + stearate + diglyceride (1-18:1, 2-16:1)  (lipid particle)
   Genes: LDH1 [A0A1G4MIK0_LACFM] or TGL4 [A0A1G4MEB2_LACFM] or TGL3 [A0A1G4MDV1_LACFM] or TGL5 [YOR081C]

233. TAG lipase (1-18:1, 2-16:1, 3-18:1), lipid particle, EC 3.1.1.-, 3.1.1.3
   triglyceride (1-18:1, 2-16:1, 3-18:1) + H2O -> H+ + oleate + diglyceride (1-18:1, 2-16:1)  (lipid particle)
   Genes: LDH1 [A0A1G4MIK0_LACFM] or TGL4 [A0A1G4MEB2_LACFM] or TGL3 [A0A1G4MDV1_LACFM] or TGL5 [YOR081C]

234. TAG lipase (1-16:0, 2-18:1, 3-16:0), lipid particle, EC 3.1.1.-, 3.1.1.3
   triglyceride (1-16:0, 2-18:1, 3-16:0) + H2O -> H+ + palmitate + diglyceride (1-16:0, 2-18:1)  (lipid particle)
   Genes: LDH1 [A0A1G4MIK0_LACFM] or TGL4 [A0A1G4MEB2_LACFM] or TGL3 [A0A1G4MDV1_LACFM] or TGL5 [YOR081C]

235. TAG lipase (1-16:0, 2-18:1, 3-16:1), lipid particle, EC 3.1.1.-, 3.1.1.3
   triglyceride (1-16:0, 2-18:1, 3-16:1) + H2O -> H+ + palmitoleate + diglyceride (1-16:0, 2-18:1)  (lipid particle)
   Genes: LDH1 [A0A1G4MIK0_LACFM] or TGL4 [A0A1G4MEB2_LACFM] or TGL3 [A0A1G4MDV1_LACFM] or TGL5 [YOR081C]

236. TAG lipase (1-16:0, 2-18:1, 3-18:0), lipid particle, EC 3.1.1.-, 3.1.1.3
   triglyceride (1-16:0, 2-18:1, 3-18:0) + H2O -> H+ + stearate + diglyceride (1-16:0, 2-18:1)  (lipid particle)
   Genes: LDH1 [A0A1G4MIK0_LACFM] or TGL4 [A0A1G4MEB2_LACFM] or TGL3 [A0A1G4MDV1_LACFM] or TGL5 [YOR081C]

237. TAG lipase (1-16:0, 2-18:1, 3-18:1), lipid particle, EC 3.1.1.-, 3.1.1.3
   triglyceride (1-16:0, 2-18:1, 3-18:1) + H2O -> H+ + oleate + diglyceride (1-16:0, 2-18:1)  (lipid particle)
   Genes: LDH1 [A0A1G4MIK0_LACFM] or TGL4 [A0A1G4MEB2_LACFM] or TGL3 [A0A1G4MDV1_LACFM] or TGL5 [YOR081C]

238. TAG lipase (1-16:1, 2-18:1, 3-16:0), lipid particle, EC 3.1.1.-, 3.1.1.3
   triglyceride (1-16:1, 2-18:1, 3-16:0) + H2O -> H+ + palmitate + diglyceride (1-16:1, 2-18:1)  (lipid particle)
   Genes: LDH1 [A0A1G4MIK0_LACFM] or TGL4 [A0A1G4MEB2_LACFM] or TGL3 [A0A1G4MDV1_LACFM] or TGL5 [YOR081C]

239. TAG lipase (1-16:1, 2-18:1, 3-16:1), lipid particle, EC 3.1.1.-, 3.1.1.3
   triglyceride (1-16:1, 2-18:1, 3-16:1) + H2O -> H+ + palmitoleate + diglyceride (1-16:1, 2-18:1)  (lipid particle)
   Genes: LDH1 [A0A1G4MIK0_LACFM] or TGL4 [A0A1G4MEB2_LACFM] or TGL3 [A0A1G4MDV1_LACFM] or TGL5 [YOR081C]

240. TAG lipase (1-16:1, 2-18:1, 3-18:0), lipid particle, EC 3.1.1.-, 3.1.1.3
   triglyceride (1-16:1, 2-18:1, 3-18:0) + H2O -> H+ + stearate + diglyceride (1-16:1, 2-18:1)  (lipid particle)
   Genes: LDH1 [A0A1G4MIK0_LACFM] or TGL4 [A0A1G4MEB2_LACFM] or TGL3 [A0A1G4MDV1_LACFM] or TGL5 [YOR081C]

241. TAG lipase (1-16:1, 2-18:1, 3-18:1), lipid particle, EC 3.1.1.-, 3.1.1.3
   triglyceride (1-16:1, 2-18:1, 3-18:1) + H2O -> H+ + oleate + diglyceride (1-16:1, 2-18:1)  (lipid particle)
   Genes: LDH1 [A0A1G4MIK0_LACFM] or TGL4 [A0A1G4MEB2_LACFM] or TGL3 [A0A1G4MDV1_LACFM] or TGL5 [YOR081C]

242. TAG lipase (1-18:0, 2-18:1, 3-16:0), lipid particle, EC 3.1.1.-, 3.1.1.3
   triglyceride (1-18:0, 2-18:1, 3-16:0) + H2O -> H+ + palmitate + diglyceride (1-18:0, 2-18:1)  (lipid particle)
   Genes: LDH1 [A0A1G4MIK0_LACFM] or TGL4 [A0A1G4MEB2_LACFM] or TGL3 [A0A1G4MDV1_LACFM] or TGL5 [YOR081C]

243. TAG lipase (1-18:0, 2-18:1, 3-16:1), lipid particle, EC 3.1.1.-, 3.1.1.3
   triglyceride (1-18:0, 2-18:1, 3-16:1) + H2O -> H+ + palmitoleate + diglyceride (1-18:0, 2-18:1)  (lipid particle)
   Genes: LDH1 [A0A1G4MIK0_LACFM] or TGL4 [A0A1G4MEB2_LACFM] or TGL3 [A0A1G4MDV1_LACFM] or TGL5 [YOR081C]

244. TAG lipase (1-18:0, 2-18:1, 3-18:0), lipid particle, EC 3.1.1.-, 3.1.1.3
   triglyceride (1-18:0, 2-18:1, 3-18:0) + H2O -> H+ + stearate + diglyceride (1-18:0, 2-18:1)  (lipid particle)
   Genes: LDH1 [A0A1G4MIK0_LACFM] or TGL4 [A0A1G4MEB2_LACFM] or TGL3 [A0A1G4MDV1_LACFM] or TGL5 [YOR081C]

245. TAG lipase (1-18:0, 2-18:1, 3-18:1), lipid particle, EC 3.1.1.-, 3.1.1.3
   triglyceride (1-18:0, 2-18:1, 3-18:1) + H2O -> H+ + oleate + diglyceride (1-18:0, 2-18:1)  (lipid particle)
   Genes: LDH1 [A0A1G4MIK0_LACFM] or TGL4 [A0A1G4MEB2_LACFM] or TGL3 [A0A1G4MDV1_LACFM] or TGL5 [YOR081C]

246. TAG lipase (1-18:1, 2-18:1, 3-16:0), lipid particle, EC 3.1.1.-, 3.1.1.3
   triglyceride (1-18:1, 2-18:1, 3-16:0) + H2O -> H+ + palmitate + diglyceride (1-18:1, 2-18:1)  (lipid particle)
   Genes: LDH1 [A0A1G4MIK0_LACFM] or TGL4 [A0A1G4MEB2_LACFM] or TGL3 [A0A1G4MDV1_LACFM] or TGL5 [YOR081C]

247. TAG lipase (1-18:1, 2-18:1, 3-16:1), lipid particle, EC 3.1.1.-, 3.1.1.3
   triglyceride (1-18:1, 2-18:1, 3-16:1) + H2O -> H+ + palmitoleate + diglyceride (1-18:1, 2-18:1)  (lipid particle)
   Genes: LDH1 [A0A1G4MIK0_LACFM] or TGL4 [A0A1G4MEB2_LACFM] or TGL3 [A0A1G4MDV1_LACFM] or TGL5 [YOR081C]

248. TAG lipase (1-18:1, 2-18:1, 3-18:0), lipid particle, EC 3.1.1.-, 3.1.1.3
   triglyceride (1-18:1, 2-18:1, 3-18:0) + H2O -> H+ + stearate + diglyceride (1-18:1, 2-18:1)  (lipid particle)
   Genes: LDH1 [A0A1G4MIK0_LACFM] or TGL4 [A0A1G4MEB2_LACFM] or TGL3 [A0A1G4MDV1_LACFM] or TGL5 [YOR081C]

Subsystem: Glycerophospholipid metabolism